Cmtm7
Organism: Rattus norvegicus (translated from human by orthology)
Identifier: A0A8I6A7G4

Regulation collected from pathway and interaction resources:
1. A0A0G2JSI8 regulates transcription of Cmtm7 [HTRIdb; PMID 20610535]
2. Binding partners, no direction known: Tmem174 [HuRI, IntAct; PMID 32296183]